Pathway: Nicotinate and nicotinamide metabolism - Ferrovum myxofaciens
KEGG pathway fmy00760
Organism: Ferrovum myxofaciens (Prokaryotes > Bacteria > Betaproteobacteria > Ferrovum)
Genes are placed on KEGG's reference pathway by orthology. The organism may not use every step.
Class: Metabolism > Metabolism of cofactors and vitamins

NAD biosynthesis, aspartate => quinolinate => NAD (module M00115, complete in this genome)
(1) L-Aspartate => Iminoaspartate. L-Aspartate + Oxygen <=> Iminoaspartate + Hydrogen peroxide (R00481, EC 1.4.3.16). Catalysed by L-aspartate oxidase: nadB (HO273_01795).
(2) Iminoaspartate => Quinolinate. Quinolinate + 2 H2O + Orthophosphate <=> Iminoaspartate + Glycerone phosphate (R04292, EC 2.5.1.72). Catalysed by quinolinate synthase: nadA (HO273_01800).
(3) Quinolinate => Nicotinate D-ribonucleotide. Nicotinate D-ribonucleotide + Diphosphate + CO2 <=> Quinolinate + 5-Phospho-alpha-D-ribose 1-diphosphate (R03348, EC 2.4.2.19). Catalysed by nicotinate-nucleotide pyrophosphorylase (carboxylating): nadC (HO273_01805).
(4) Nicotinate D-ribonucleotide <=> Deamino-NAD+. ATP + Nicotinate D-ribonucleotide <=> Diphosphate + Deamino-NAD+ (R03005, EC 2.7.7.18). Catalysed by nicotinate-nucleotide adenylyltransferase: nadD (HO273_05295).
(5) Deamino-NAD+ => NAD+. ATP + Deamino-NAD+ + L-Glutamine + H2O <=> AMP + Diphosphate + NAD+ + L-Glutamate (R00257, EC 6.3.5.1). Catalysed by NAD+ synthase (glutamine-hydrolysing): HO273_01735.

Further reactions
* Nicotinate D-ribonucleotide => Nicotinate D-ribonucleoside. Nicotinate D-ribonucleotide + H2O <=> Nicotinate D-ribonucleoside + Orthophosphate (R03346, EC 3.1.3.5). Catalysed by 5'-nucleotidase: HO273_06515; 5'/3'-nucleotidase: surE (HO273_11415).
* Nicotinamide D-ribonucleotide <=> NAD+. ATP + Nicotinamide D-ribonucleotide <=> Diphosphate + NAD+ (R00137, EC 2.7.7.18). Catalysed by nicotinate-nucleotide adenylyltransferase: nadD.
* NAD+ => NADP+. ATP + NAD+ <=> ADP + NADP+ (R00104, EC 2.7.1.23). Catalysed by NAD+ kinase: HO273_01005.
* NAD+ <=> NADP+. NADPH + NAD+ + H+ <=> NADP+ + NADH + H+ (R13176, EC 7.1.1.1). Catalysed by proton-translocating NAD(P)+ transhydrogenase subunit alpha: HO273_12285; proton-translocating NAD(P)+ transhydrogenase subunit beta: pntB (HO273_12290).
* Nicotinamide D-ribonucleotide => Nicotinate D-ribonucleotide. Nicotinamide D-ribonucleotide + H2O <=> Nicotinate D-ribonucleotide + Ammonia (R02322, EC 3.5.1.42). Catalysed by nicotinamide-nucleotide amidase: HO273_06195.
* Nicotinamide D-ribonucleotide => Nicotinamide-beta-riboside. Nicotinamide D-ribonucleotide + H2O <=> Nicotinamide-beta-riboside + Orthophosphate (R02323, EC 3.1.3.5). Catalysed by 5'-nucleotidase: HO273_06515; 5'/3'-nucleotidase: surE.

Modules complete in this genome
* NAD biosynthesis, aspartate => quinolinate => NAD (M00115)
